Methylglyoxal Metabolism in Tropicimonas isoalkanivorans DSM 19548
Subsystem of EMBL GEMs Tropicimonas isoalkanivorans DSM 19548, a genome-scale metabolic model of Tropicimonas isoalkanivorans DSM 19548. It holds 5 reactions and 9 genes.
The model file names no subsystems; reactions are grouped by the subsystem or pathway that their identifiers have in BiGG, VMH, KEGG or MetaCyc, so a group may be only a fragment of its pathway.

- H+ + D-Lactaldehyde + NADH <-> (R)-Propane-1,2-diol + NAD+ in the cytosol. Lacaldehyde reductase (R-propane-1,2-diol forming) (EC 1.1.1.77), encoded by WP_093359312.1.
- Dihydroxyacetone phosphate -> Methylglyoxal + Phosphate in the cytosol. Methylglyoxal synthase (EC 4.2.3.3), encoded by WP_093361755.1 or WP_093362361.1 (can also be spontaneous).
- H+ + Methylglyoxal + NADPH -> Acetol + NADP+ in the cytosol. Aldose reductase (methylglyoxal) (EC 1.1.1.-), encoded by WP_093360759.1 or WP_093361762.1 or WP_093362823.1.
- Reduced glutathione + Methylglyoxal -> (R)-S-Lactoylglutathione in the cytosol. Lactoylglutathione lyase (EC 4.4.1.5), encoded by WP_093359997.1 or WP_093360407.1.
- H2O + (R)-S-Lactoylglutathione -> Reduced glutathione + H+ + D-Lactate in the cytosol. Hydroxyacylglutathione hydrolase (EC 3.1.2.6), encoded by WP_093362552.1.